L-histidine degradation into L-glutamate in Castellaniella defragrans 65Phen

Class: Amino-acid degradation. Proteins placed by automatic annotation (unreviewed entries).

Sub-pathway: L-glutamate from N-formimidoyl-L-glutamate (hydrolase route)
Step 1 of 1: formimidoylglutamase (EC 3.5.3.8). Genes: hutG (BN940_10216, W8WXL2)
  N-formimidoyl-L-glutamate + H2O = formamide + L-glutamate [RHEA:22492]
